A KEGG organism pathway
Organism: Tunturiibacter empetritectus (Prokaryotes > Bacteria > Acidobacteriota > Tunturiibacter)
Projected from a reference pathway through KEGG orthologs, so not all of it need apply to this organism.
Only part of this genome's gene assignments is listed here.

## Reaction sequence 1 (genes listed for only part of it)
1. Phosphoenolpyruvate + D-Erythrose 4-phosphate => 2-Dehydro-3-deoxy-D-arabino-heptonate 7-phosphate. Phosphoenolpyruvate + D-Erythrose 4-phosphate + H2O <=> 2-Dehydro-3-deoxy-D-arabino-heptonate 7-phosphate + Orthophosphate (R01826, EC 2.5.1.54). Catalysed by 3-deoxy-7-phosphoheptulonate synthase: RBB75_16530; 3-deoxy-7-phosphoheptulonate synthase: aroF (RBB75_09255).
2. 2-Dehydro-3-deoxy-D-arabino-heptonate 7-phosphate => 3-Dehydroquinate. 2-Dehydro-3-deoxy-D-arabino-heptonate 7-phosphate <=> 3-Dehydroquinate + Orthophosphate (R03083, EC 4.2.3.4). Catalysed by 3-dehydroquinate synthase: aroB (RBB75_02255).
3. 3-Dehydroquinate <=> 3-Dehydroshikimate. Reaction R03084.
4. 3-Dehydroshikimate <=> Shikimate. Shikimate + NADP+ <=> 3-Dehydroshikimate + NADPH + H+ (R02413, EC 1.1.1.25). Catalysed by shikimate dehydrogenase: aroE (RBB75_02110).
5. Shikimate => Shikimate 3-phosphate. Reaction R02412.
6. Shikimate 3-phosphate <=> 5-O-(1-Carboxyvinyl)-3-phosphoshikimate. Phosphoenolpyruvate + Shikimate 3-phosphate <=> Orthophosphate + 5-O-(1-Carboxyvinyl)-3-phosphoshikimate (R03460, EC 2.5.1.19). Catalysed by 3-phosphoshikimate 1-carboxyvinyltransferase: aroA (RBB75_18340).
7. 5-O-(1-Carboxyvinyl)-3-phosphoshikimate => Chorismate. 5-O-(1-Carboxyvinyl)-3-phosphoshikimate <=> Chorismate + Orthophosphate (R01714, EC 4.2.3.5). Catalysed by chorismate synthase: aroC (RBB75_02330).

## Further reactions
Chorismate => Anthranilate. Chorismate + Ammonia <=> Anthranilate + Pyruvate + H2O (R00985, EC 4.1.3.27). Catalysed by anthranilate synthase component I: trpE (RBB75_12385).
Chorismate => Anthranilate. Chorismate + L-Glutamine <=> Anthranilate + Pyruvate + L-Glutamate (R00986, EC 4.1.3.27). Catalysed by anthranilate synthase component I: trpE.
1-(2-Carboxyphenylamino)-1-deoxy-D-ribulose 5-phosphate <=> Indoleglycerol phosphate. 1-(2-Carboxyphenylamino)-1-deoxy-D-ribulose 5-phosphate <=> Indoleglycerol phosphate + CO2 + H2O (R03508, EC 4.1.1.48). Catalysed by indole-3-glycerol phosphate synthase: trpC (RBB75_06500).
Indoleglycerol phosphate <=> L-Tryptophan. L-Serine + Indoleglycerol phosphate <=> L-Tryptophan + D-Glyceraldehyde 3-phosphate + H2O (R02722, EC 4.2.1.20). Catalysed by tryptophan synthase alpha chain: trpA (RBB75_09265).
Prephenate => Phenylpyruvate. Prephenate <=> Phenylpyruvate + H2O + CO2 (R01373, EC 4.2.1.51). Catalysed by prephenate dehydratase: pheA (RBB75_03095).
Phenylpyruvate <=> L-Phenylalanine. L-Phenylalanine + 2-Oxoglutarate <=> Phenylpyruvate + L-Glutamate (R00694, EC 2.6.1.1, 2.6.1.9). Catalysed by aspartate aminotransferase: RBB75_13000; histidinol-phosphate aminotransferase: hisC (RBB75_10990).
3-(4-Hydroxyphenyl)pyruvate <=> L-Tyrosine. L-Tyrosine + 2-Oxoglutarate <=> 3-(4-Hydroxyphenyl)pyruvate + L-Glutamate (R00734, EC 2.6.1.1, 2.6.1.9). Catalysed by aspartate aminotransferase: RBB75_13000; histidinol-phosphate aminotransferase: hisC.
L-Arogenate => L-Phenylalanine. L-Arogenate <=> L-Phenylalanine + H2O + CO2 (R00691, EC 4.2.1.51). Catalysed by prephenate dehydratase: pheA.
Indoleglycerol phosphate <=> Indole. Indoleglycerol phosphate <=> Indole + D-Glyceraldehyde 3-phosphate (R02340, EC 4.2.1.20). Catalysed by tryptophan synthase alpha chain: trpA.
Indole => L-Tryptophan. L-Serine + Indole <=> L-Tryptophan + H2O (R00674, EC 4.2.1.20). Catalysed by tryptophan synthase alpha chain: trpA.

The pathway described above: Phenylalanine, tyrosine and tryptophan biosynthesis - Tunturiibacter empetritectus
KEGG pathway temp00400
Class: Metabolism > Amino acid metabolism
